N-glycan degradation in Trametes cinnabarina

Class: Glycan metabolism. Proteins placed by automatic annotation (unreviewed entries).

Other members. Genes: BN946_scf184696.g6 (A0A060SV04), BN946_scf184615.g9 (A0A060SVH8)
